Organism: Oryza barthii
Source: ObarthiiCyc enzyme list, placed on PMN pathways by enzyme name (computationally predicted pathway/genome database)

Reaction steps:
1. UDP-N-acetyl-α-D-glucosamine + a (3R)-3-hydroxytetradecanoyl-[acp] => UDP-3-O-[(3R)-3-hydroxymyristoyl]-N-acetyl-α-D-glucosamine + a soluble [acyl-carrier protein] (EC 2.3.1.129)
   enzyme: UDP-N-acetylglucosamine acyltransferase, encoded by OBART01G29240
2. UDP-3-O-[(3R)-3-hydroxymyristoyl]-N-acetyl-α-D-glucosamine + H2O => UDP-3-O-[(3R)-3-hydroxymyristoyl]-α-D-glucosamine + acetate (EC 3.5.1.108)
   enzyme: UDP-3-O-acyl-N-acetylglucosamine deacetylase, encoded by OBART03G08940
3. a (3R)-3-hydroxytetradecanoyl-[acp] + UDP-3-O-[(3R)-3-hydroxymyristoyl]-α-D-glucosamine => UDP-2-N,3-O-bis[(3R)-3-hydroxytetradecanoyl]-α-D-glucosamine + a soluble [acyl-carrier protein] + H+ (EC 2.3.1.191)
   enzyme: UDP-3-O-(3-hydroxymyristoyl)glucosamine N-acyltransferase, encoded by OBART07G02220
4. H2O + UDP-2-N,3-O-bis[(3R)-3-hydroxytetradecanoyl]-α-D-glucosamine => 2 H+ + lipid X (E. coli) + UMP (EC 3.6.1.54)
   no enzyme is linked to this step in the database
5. lipid X (E. coli) + UDP-2-N,3-O-bis[(3R)-3-hydroxytetradecanoyl]-α-D-glucosamine => lipid A disaccharide (E. coli) + UDP + H+ (EC 2.4.1.182)
   enzyme: lipid A disaccharide synthase, encoded by OBART01G31080
6. lipid A disaccharide (E. coli) + ATP => lipid IVA (E. coli) + ADP + H+ (EC 2.7.1.130)
   enzyme: tetraacyldisaccharide 4'-kinase, encoded by OBART07G00160

Genes (5): OBART01G29240, OBART03G08940, OBART07G02220, OBART01G31080, OBART07G00160

The pathway described above is: lipid IVA biosynthesis

Identifier: NAGLIPASYN-PWY
Synonyms: lipid-A-precursor biosynthesis (E. coli)
Pathway class: Lipid IVA Biosynthesis
Linked pathways: UDP-N-acetyl-α-D-glucosamine -> UDP-N-acetyl-D-glucosamine biosynthesis I; lipid IVA (E. coli) -> Kdo transfer to lipid IVA I; a (3R)-3-hydroxytetradecanoyl-[acp] -> palmitate biosynthesis II (bacteria and plants)
Evidence in the reference record: experimental

Summary (from the reference record of this pathway):
Lipid A is a major cell envelop component of Gram-negative bacteria. There is no evidence of existence of lipid A in plants. However many gene homologous of the pathway have been identified from the Arabidopsis genome. It suggests that plants may use a similar pathway in synthesizing structural-similar compounds.
